Pathway: O-Antigen nucleotide sugar biosynthesis - Rhodococcus antarcticus
KEGG pathway rant00541
Organism: Rhodococcus antarcticus (Prokaryotes > Bacteria > Actinomycetota > Rhodococcus)
Derived from the reference map by orthology, which does not show that the pathway is active here.
Class: Metabolism > Glycan biosynthesis and metabolism

## dTDP-L-Rha biosynthesis, Glc-1P => dTDP-L-Rha (module M00793, complete in this genome)
(1) D-Glucose 1-phosphate => dTDP-glucose. dTTP + D-Glucose 1-phosphate <=> Diphosphate + dTDP-glucose (R02328, EC 2.7.7.24). Catalysed by glucose-1-phosphate thymidylyltransferase: rfbA (RHODO2019_15645).
(2) dTDP-glucose => dTDP-4-oxo-6-deoxy-D-glucose. dTDP-glucose <=> dTDP-4-oxo-6-deoxy-D-glucose + H2O (R06513, EC 4.2.1.46). Catalysed by dTDP-glucose 4,6-dehydratase: rfbB (RHODO2019_03460).
(3) dTDP-4-oxo-6-deoxy-D-glucose <=> dTDP-4-dehydro-beta-L-rhamnose (R06514, EC 5.1.3.13). Catalysed by dTDP-4-dehydrorhamnose 3,5-epimerase: RHODO2019_12065.
(4) dTDP-4-dehydro-beta-L-rhamnose => dTDP-L-rhamnose. dTDP-L-rhamnose + NADP+ <=> dTDP-4-dehydro-beta-L-rhamnose + NADPH + H+ (R02777, EC 1.1.1.133). Catalysed by dTDP-4-dehydrorhamnose reductase: rfbD (RHODO2019_03465).

## Further reactions
  UDP-glucose => UDP-glucuronate. UDP-glucose + H2O + 2 NAD+ <=> UDP-glucuronate + 2 NADH + 2 H+ (R00286, EC 1.1.1.22). Catalysed by UDPglucose 6-dehydrogenase: RHODO2019_00005.
  UDP-N-acetyl-alpha-D-glucosamine <=> UDP-N-acetyl-D-mannosamine (R00420, EC 5.1.3.14). Catalysed by UDP-N-acetylglucosamine 2-epimerase (non-hydrolysing): wecB (RHODO2019_00210).
  D-Glucose 1-phosphate <=> UDP-glucose. UTP + D-Glucose 1-phosphate <=> Diphosphate + UDP-glucose (R00289, EC 2.7.7.9). Catalysed by UTP--glucose-1-phosphate uridylyltransferase: RHODO2019_13145.
  N-Acetyl-alpha-D-glucosamine 1-phosphate => UDP-N-acetyl-alpha-D-glucosamine. UTP + N-Acetyl-alpha-D-glucosamine 1-phosphate <=> Diphosphate + UDP-N-acetyl-alpha-D-glucosamine (R00416, EC 2.7.7.23). Catalysed by bifunctional UDP-N-acetylglucosamine pyrophosphorylase / glucosamine-1-phosphate N-acetyltransferase: glmU (RHODO2019_12990).

## Other genes on the map
  galE (RHODO2019_09315): UDP-glucose 4-epimerase GalE [K01784; EC 5.1.3.2]
  RHODO2019_15145: NAD(P)-dependent oxidoreductase [K01784; EC 5.1.3.2]
  RHODO2019_15680: NAD(P)-dependent oxidoreductase [K01784; EC 5.1.3.2]
  RHODO2019_18445: NAD(P)-dependent oxidoreductase [K01784; EC 5.1.3.2]
  RHODO2019_01685: NAD-dependent epimerase/dehydratase family protein [K01784; EC 5.1.3.2]
  glf (RHODO2019_15720): UDP-galactopyranose mutase [K01854; EC 5.4.99.9]
  manA (RHODO2019_03545): mannose-6-phosphate isomerase, class I [K01809; EC 5.3.1.8]
  RHODO2019_02895: phospho-sugar mutase [K01840; EC 5.4.2.8]
  RHODO2019_03530: phosphomannomutase/phosphoglucomutase [K01840; EC 5.4.2.8]

## Modules complete in this genome
  dTDP-L-Rha biosynthesis, Glc-1P => dTDP-L-Rha (M00793)
